# orange1.1g037149m.g targets

Organism: Citrus sinensis
Source: PlantRegMap
Method: promoter scan with the factor's binding motif, no further support

Genes with the motif in their promoter (565):
orange1.1g000210m.g, orange1.1g000471m.g, orange1.1g000481m.g, orange1.1g000507m.g, orange1.1g000546m.g, orange1.1g000602m.g, orange1.1g000632m.g, orange1.1g000717m.g, orange1.1g000719m.g, orange1.1g000835m.g, orange1.1g001057m.g, orange1.1g001085m.g, orange1.1g001113m.g, orange1.1g001210m.g, orange1.1g001215m.g, orange1.1g001375m.g, orange1.1g001426m.g, orange1.1g001612m.g, orange1.1g001696m.g, orange1.1g001774m.g, orange1.1g001847m.g, orange1.1g001884m.g, orange1.1g001968m.g, orange1.1g002016m.g, orange1.1g002027m.g,
orange1.1g002032m.g, orange1.1g002155m.g, orange1.1g002176m.g, orange1.1g002333m.g, orange1.1g002461m.g, orange1.1g002489m.g, orange1.1g002512m.g, orange1.1g002677m.g, orange1.1g002709m.g, orange1.1g002768m.g, orange1.1g002779m.g, orange1.1g002998m.g, orange1.1g003105m.g, orange1.1g003135m.g, orange1.1g003366m.g, orange1.1g003772m.g, orange1.1g003794m.g, orange1.1g003920m.g, orange1.1g003947m.g, orange1.1g004016m.g, orange1.1g004364m.g, orange1.1g004401m.g, orange1.1g004553m.g, orange1.1g004595m.g, orange1.1g004657m.g,
orange1.1g004827m.g, orange1.1g004920m.g, orange1.1g004949m.g, orange1.1g004974m.g, orange1.1g004985m.g, orange1.1g005267m.g, orange1.1g005313m.g, orange1.1g005465m.g, orange1.1g005470m.g, orange1.1g005496m.g, orange1.1g005713m.g, orange1.1g005735m.g, orange1.1g005794m.g, orange1.1g005894m.g, orange1.1g005934m.g, orange1.1g006024m.g, orange1.1g006032m.g, orange1.1g006054m.g, orange1.1g006094m.g, orange1.1g006433m.g, orange1.1g006538m.g, orange1.1g006619m.g, orange1.1g006642m.g, orange1.1g006689m.g, orange1.1g006709m.g,
orange1.1g006803m.g, orange1.1g006828m.g, orange1.1g006835m.g, orange1.1g006850m.g, orange1.1g006944m.g, orange1.1g006998m.g, orange1.1g007043m.g, orange1.1g007095m.g, orange1.1g007452m.g, orange1.1g007517m.g, orange1.1g007541m.g, orange1.1g007566m.g, orange1.1g007587m.g, orange1.1g007889m.g, orange1.1g007916m.g, orange1.1g007997m.g, orange1.1g008066m.g, orange1.1g008187m.g, orange1.1g008227m.g, orange1.1g008235m.g, orange1.1g008301m.g, orange1.1g008584m.g, orange1.1g008706m.g, orange1.1g008814m.g, orange1.1g008936m.g,
orange1.1g009235m.g, orange1.1g009286m.g, orange1.1g009307m.g, orange1.1g009379m.g, orange1.1g009578m.g, orange1.1g009658m.g, orange1.1g009679m.g, orange1.1g009805m.g, orange1.1g009917m.g, orange1.1g009943m.g, orange1.1g009995m.g, orange1.1g010068m.g, orange1.1g010170m.g, orange1.1g010625m.g, orange1.1g010642m.g, orange1.1g010653m.g, orange1.1g010727m.g, orange1.1g010760m.g, orange1.1g010888m.g, orange1.1g010968m.g, orange1.1g010969m.g, orange1.1g011170m.g, orange1.1g011286m.g, orange1.1g011326m.g, orange1.1g011438m.g,
orange1.1g011598m.g, orange1.1g011680m.g, orange1.1g011701m.g, orange1.1g011797m.g, orange1.1g011842m.g, orange1.1g011857m.g, orange1.1g012292m.g, orange1.1g012347m.g, orange1.1g012423m.g, orange1.1g012494m.g, orange1.1g012563m.g, orange1.1g012688m.g, orange1.1g012903m.g, orange1.1g012968m.g, orange1.1g013118m.g, orange1.1g013355m.g, orange1.1g013402m.g, orange1.1g013438m.g, orange1.1g013581m.g, orange1.1g013632m.g, orange1.1g013725m.g, orange1.1g013852m.g, orange1.1g014029m.g, orange1.1g014312m.g, orange1.1g014325m.g,
orange1.1g014551m.g, orange1.1g014603m.g, orange1.1g014638m.g, orange1.1g014813m.g, orange1.1g014839m.g, orange1.1g014892m.g, orange1.1g015143m.g, orange1.1g015629m.g, orange1.1g015707m.g, orange1.1g015754m.g, orange1.1g015775m.g, orange1.1g015987m.g, orange1.1g016060m.g, orange1.1g016091m.g, orange1.1g016126m.g, orange1.1g016130m.g, orange1.1g016157m.g, orange1.1g016199m.g, orange1.1g016283m.g, orange1.1g016289m.g, orange1.1g016381m.g, orange1.1g016430m.g, orange1.1g016456m.g, orange1.1g016596m.g, orange1.1g016644m.g,
orange1.1g016666m.g, orange1.1g016729m.g, orange1.1g016743m.g, orange1.1g016770m.g, orange1.1g017014m.g, orange1.1g017146m.g, orange1.1g017236m.g, orange1.1g017256m.g, orange1.1g017260m.g, orange1.1g017357m.g, orange1.1g017361m.g, orange1.1g017380m.g, orange1.1g017504m.g, orange1.1g017508m.g, orange1.1g017694m.g, orange1.1g017724m.g, orange1.1g017727m.g, orange1.1g017914m.g, orange1.1g017919m.g, orange1.1g017961m.g, orange1.1g017982m.g, orange1.1g018008m.g, orange1.1g018173m.g, orange1.1g018213m.g, orange1.1g018219m.g,
orange1.1g018502m.g, orange1.1g018623m.g, orange1.1g018675m.g, orange1.1g018724m.g, orange1.1g018742m.g, orange1.1g018835m.g, orange1.1g019223m.g, orange1.1g019288m.g, orange1.1g019334m.g, orange1.1g019515m.g, orange1.1g019538m.g, orange1.1g019778m.g, orange1.1g019814m.g, orange1.1g019886m.g, orange1.1g019919m.g, orange1.1g020076m.g, orange1.1g020350m.g, orange1.1g020460m.g, orange1.1g020501m.g, orange1.1g020597m.g, orange1.1g020639m.g, orange1.1g020653m.g, orange1.1g020737m.g, orange1.1g020966m.g, orange1.1g021056m.g,
orange1.1g021146m.g, orange1.1g021168m.g, orange1.1g021283m.g, orange1.1g021312m.g, orange1.1g021632m.g, orange1.1g021738m.g, orange1.1g021771m.g, orange1.1g021802m.g, orange1.1g021898m.g, orange1.1g021913m.g, orange1.1g022027m.g, orange1.1g022139m.g, orange1.1g022195m.g, orange1.1g022278m.g, orange1.1g022380m.g, orange1.1g022516m.g, orange1.1g022710m.g, orange1.1g022790m.g, orange1.1g022816m.g, orange1.1g022861m.g, orange1.1g022993m.g, orange1.1g023004m.g, orange1.1g023065m.g, orange1.1g023231m.g, orange1.1g023733m.g,
orange1.1g023805m.g, orange1.1g023966m.g, orange1.1g023984m.g, orange1.1g024017m.g, orange1.1g024132m.g, orange1.1g024406m.g, orange1.1g024426m.g, orange1.1g024468m.g, orange1.1g024472m.g, orange1.1g024570m.g, orange1.1g024579m.g, orange1.1g024721m.g, orange1.1g024847m.g, orange1.1g024895m.g, orange1.1g024917m.g, orange1.1g024997m.g, orange1.1g025039m.g, orange1.1g025493m.g, orange1.1g025501m.g, orange1.1g025581m.g, orange1.1g025772m.g, orange1.1g025781m.g, orange1.1g025859m.g, orange1.1g025869m.g, orange1.1g026229m.g,
orange1.1g026374m.g, orange1.1g026645m.g, orange1.1g026868m.g, orange1.1g026911m.g, orange1.1g026914m.g, orange1.1g027197m.g, orange1.1g027239m.g, orange1.1g027319m.g, orange1.1g027323m.g, orange1.1g027549m.g, orange1.1g027733m.g, orange1.1g027849m.g, orange1.1g027919m.g, orange1.1g028014m.g, orange1.1g028062m.g, orange1.1g028201m.g, orange1.1g028342m.g, orange1.1g028363m.g, orange1.1g028705m.g, orange1.1g028762m.g, orange1.1g028924m.g, orange1.1g028998m.g, orange1.1g029067m.g, orange1.1g029470m.g, orange1.1g029496m.g,
orange1.1g029500m.g, orange1.1g029573m.g, orange1.1g029629m.g, orange1.1g029630m.g, orange1.1g029962m.g, orange1.1g030077m.g, orange1.1g030092m.g, orange1.1g030126m.g, orange1.1g030638m.g, orange1.1g030687m.g, orange1.1g030875m.g, orange1.1g030896m.g, orange1.1g030911m.g, orange1.1g030930m.g, orange1.1g031251m.g, orange1.1g031321m.g, orange1.1g031610m.g, orange1.1g031645m.g, orange1.1g032049m.g, orange1.1g032079m.g, orange1.1g032161m.g, orange1.1g032187m.g, orange1.1g032428m.g, orange1.1g032877m.g, orange1.1g033472m.g,
orange1.1g033488m.g, orange1.1g033494m.g, orange1.1g033495m.g, orange1.1g033613m.g, orange1.1g033614m.g, orange1.1g033624m.g, orange1.1g033676m.g, orange1.1g033759m.g, orange1.1g033936m.g, orange1.1g034024m.g, orange1.1g034078m.g, orange1.1g034148m.g, orange1.1g034208m.g, orange1.1g034419m.g, orange1.1g034450m.g, orange1.1g034465m.g, orange1.1g034470m.g, orange1.1g034562m.g, orange1.1g034583m.g, orange1.1g034734m.g, orange1.1g034818m.g, orange1.1g034881m.g, orange1.1g034904m.g, orange1.1g034944m.g, orange1.1g035034m.g,
orange1.1g035121m.g, orange1.1g035268m.g, orange1.1g035331m.g, orange1.1g035373m.g, orange1.1g035509m.g, orange1.1g035538m.g, orange1.1g035667m.g, orange1.1g035679m.g, orange1.1g035685m.g, orange1.1g035708m.g, orange1.1g035803m.g, orange1.1g035819m.g, orange1.1g035835m.g, orange1.1g035973m.g, orange1.1g036009m.g, orange1.1g036016m.g, orange1.1g036059m.g, orange1.1g036130m.g, orange1.1g036154m.g, orange1.1g036222m.g, orange1.1g036243m.g, orange1.1g036331m.g, orange1.1g036752m.g, orange1.1g036864m.g, orange1.1g036905m.g,
orange1.1g037018m.g, orange1.1g037075m.g, orange1.1g037150m.g, orange1.1g037164m.g, orange1.1g037181m.g, orange1.1g037240m.g, orange1.1g037271m.g, orange1.1g037272m.g, orange1.1g037326m.g, orange1.1g037376m.g, orange1.1g037531m.g, orange1.1g037540m.g, orange1.1g037647m.g, orange1.1g037682m.g, orange1.1g037779m.g, orange1.1g037808m.g, orange1.1g037821m.g, orange1.1g037825m.g, orange1.1g037868m.g, orange1.1g037919m.g, orange1.1g037980m.g, orange1.1g038161m.g, orange1.1g038298m.g, orange1.1g038332m.g, orange1.1g038366m.g,
orange1.1g038457m.g, orange1.1g038523m.g, orange1.1g038580m.g, orange1.1g038754m.g, orange1.1g038889m.g, orange1.1g038922m.g, orange1.1g038973m.g, orange1.1g039035m.g, orange1.1g039173m.g, orange1.1g039280m.g, orange1.1g039370m.g, orange1.1g039464m.g, orange1.1g039491m.g, orange1.1g039635m.g, orange1.1g039638m.g, orange1.1g039801m.g, orange1.1g039832m.g, orange1.1g039849m.g, orange1.1g040046m.g, orange1.1g040065m.g, orange1.1g040077m.g, orange1.1g040090m.g, orange1.1g040122m.g, orange1.1g040193m.g, orange1.1g040216m.g,
orange1.1g040260m.g, orange1.1g040317m.g, orange1.1g040398m.g, orange1.1g040409m.g, orange1.1g040486m.g, orange1.1g040502m.g, orange1.1g040529m.g, orange1.1g040540m.g, orange1.1g040568m.g, orange1.1g040616m.g, orange1.1g040650m.g, orange1.1g040665m.g, orange1.1g040736m.g, orange1.1g040826m.g, orange1.1g040860m.g, orange1.1g040940m.g, orange1.1g040945m.g, orange1.1g041060m.g, orange1.1g041145m.g, orange1.1g041333m.g, orange1.1g041334m.g, orange1.1g041348m.g, orange1.1g041425m.g, orange1.1g041447m.g, orange1.1g041622m.g,
orange1.1g041647m.g, orange1.1g041668m.g, orange1.1g041697m.g, orange1.1g041711m.g, orange1.1g041742m.g, orange1.1g041780m.g, orange1.1g041816m.g, orange1.1g041825m.g, orange1.1g041864m.g, orange1.1g042031m.g, orange1.1g042210m.g, orange1.1g042230m.g, orange1.1g042544m.g, orange1.1g042600m.g, orange1.1g042644m.g, orange1.1g042737m.g, orange1.1g042753m.g, orange1.1g042765m.g, orange1.1g042877m.g, orange1.1g042966m.g, orange1.1g043088m.g, orange1.1g043158m.g, orange1.1g043197m.g, orange1.1g043252m.g, orange1.1g043270m.g,
orange1.1g043373m.g, orange1.1g043610m.g, orange1.1g043696m.g, orange1.1g043754m.g, orange1.1g043803m.g, orange1.1g043928m.g, orange1.1g043940m.g, orange1.1g043974m.g, orange1.1g043977m.g, orange1.1g044015m.g, orange1.1g044044m.g, orange1.1g044106m.g, orange1.1g044130m.g, orange1.1g044150m.g, orange1.1g044152m.g, orange1.1g044166m.g, orange1.1g044321m.g, orange1.1g044330m.g, orange1.1g044337m.g, orange1.1g044443m.g, orange1.1g044486m.g, orange1.1g044509m.g, orange1.1g044767m.g, orange1.1g044973m.g, orange1.1g044989m.g,
orange1.1g045066m.g, orange1.1g045075m.g, orange1.1g045130m.g, orange1.1g045192m.g, orange1.1g045251m.g, orange1.1g045260m.g, orange1.1g045299m.g, orange1.1g045357m.g, orange1.1g045379m.g, orange1.1g045389m.g, orange1.1g045574m.g, orange1.1g045584m.g, orange1.1g045628m.g, orange1.1g045631m.g, orange1.1g045661m.g, orange1.1g045699m.g, orange1.1g045784m.g, orange1.1g045843m.g, orange1.1g045935m.g, orange1.1g046003m.g, orange1.1g046022m.g, orange1.1g046065m.g, orange1.1g046110m.g, orange1.1g046113m.g, orange1.1g046132m.g,
orange1.1g046172m.g, orange1.1g046292m.g, orange1.1g046366m.g, orange1.1g046530m.g, orange1.1g046652m.g, orange1.1g046677m.g, orange1.1g046795m.g, orange1.1g046876m.g, orange1.1g047188m.g, orange1.1g047205m.g, orange1.1g047343m.g, orange1.1g047363m.g, orange1.1g047381m.g, orange1.1g047384m.g, orange1.1g047584m.g, orange1.1g047600m.g, orange1.1g047667m.g, orange1.1g047769m.g, orange1.1g047785m.g, orange1.1g047791m.g, orange1.1g047813m.g, orange1.1g047910m.g, orange1.1g048021m.g, orange1.1g048073m.g, orange1.1g048224m.g,
orange1.1g048241m.g, orange1.1g048243m.g, orange1.1g048255m.g, orange1.1g048261m.g, orange1.1g048272m.g, orange1.1g048309m.g, orange1.1g048318m.g, orange1.1g048335m.g, orange1.1g048349m.g, orange1.1g048411m.g, orange1.1g048533m.g, orange1.1g048637m.g, orange1.1g048650m.g, orange1.1g048788m.g, orange1.1g048832m.g
